Glycine and Serine Metabolism in Edaphobacter aggregans DSM 19364
Subsystem of EMBL GEMs Edaphobacter aggregans DSM 19364, a genome-scale metabolic model of Edaphobacter aggregans DSM 19364. It holds 11 reactions and 15 genes.
The model file names no subsystems; reactions are grouped by the subsystem or pathway that their identifiers have in BiGG, VMH, KEGG or MetaCyc, so a group may be only a fragment of its pathway.

reaction | equation | compartment | EC | gene rule | PMID
AGTi: Alanine glyoxylate aminotransferase  irreversible | L-Alanine + Glyoxylate <=> Glycine + Pyruvate | cytosol | 2.6.1.44 | WP_035347581.1 | -
GHMT2r: Glycine hydroxymethyltransferase, reversible | L-Serine + 5,6,7,8-Tetrahydrofolate <=> Glycine + H2O + 5,10-Methylenetetrahydrofolate | cytosol | 2.1.2.1 | WP_035347118.1 | -
GLYAT: Glycine C-acetyltransferase | Acetyl-CoA + Glycine <=> L-2-Amino-3-oxobutanoate + CoA | cytosol | 2.3.1.37 | WP_035350915.1 | -
DSERDHr: D-serine dehydrogenase | NADP+ + D-Serine <=> 2-Aminomalonate semialdehyde + H+ + NADPH | cytosol | - | WP_035348839.1 | -
LSERDHr: L-serine dehydrogenase | NADP+ + L-Serine <=> 2-Aminomalonate semialdehyde + H+ + NADPH | cytosol | 1.1.1.276 | WP_035348839.1 or WP_035350061.1 | -
GLYCK2: Glycerate kinase | ATP + (R)-Glycerate => D-Glycerate 2-phosphate + ADP + H+ | cytosol | 2.7.1.31 | WP_035353413.1 | -
PGCD: Phosphoglycerate dehydrogenase | 3-Phospho-D-glycerate + NAD+ => 3-Phosphohydroxypyruvate + H+ + NADH | cytosol | 1.1.1.95 | WP_035347555.1 or WP_035356905.1 | -
PSERT: Phosphoserine transaminase | 3-Phosphohydroxypyruvate + L-Glutamate => 2-Oxoglutarate + O-Phospho-L-serine | cytosol | 2.6.1.52 | - | -
PSP_L: Phosphoserine phosphatase (L-serine) | H2O + O-Phospho-L-serine => Phosphate + L-Serine | cytosol | 3.1.3.3 | WP_035348279.1 | -
SERD_L: L-serine deaminase | L-Serine => Ammonium + Pyruvate | cytosol | 4.3.1.19 | WP_035348339.1 or WP_035348754.1 or WP_035352213.1 or WP_084080414.1 | -
THRD: L-threonine dehydrogenase | NAD+ + L-Threonine => L-2-Amino-3-oxobutanoate + H+ + NADH | cytosol | 1.1.1.103 | WP_035350377.1 or WP_035359537.1 | -

Genes: WP_035347581.1, WP_035348839.1, WP_035347118.1, WP_035350915.1, WP_035353413.1, WP_035350061.1, WP_035347555.1, WP_035356905.1, WP_035348279.1, WP_035348339.1, WP_035348754.1, WP_035352213.1, WP_084080414.1, WP_035350377.1, WP_035359537.1